Pathway: Starch and sucrose metabolism - Agromyces badenianii
KEGG pathway agm00500
Organism: Agromyces badenianii (Prokaryotes > Bacteria > Actinomycetota > Agromyces)
The steps and any description are KEGG's general ones. This genome's genes are matched to them by orthology.
Class: Metabolism > Carbohydrate metabolism

Glycogen biosynthesis, glucose-1P => glycogen/starch (module M00854, partly present)
1) D-Glucose 1-phosphate => UDP-glucose. UTP + D-Glucose 1-phosphate <=> Diphosphate + UDP-glucose (R00289, EC 2.7.7.9). Catalysed by UTP--glucose-1-phosphate uridylyltransferase: galU (DCE93_03285).
2) UDP-glucose => Amylose. Reaction R00292. No gene is listed for this step.
3) From the substrate of step 1: D-Glucose 1-phosphate => ADP-glucose. ATP + D-Glucose 1-phosphate <=> Diphosphate + ADP-glucose (R00948, EC 2.7.7.27). Catalysed by glucose-1-phosphate adenylyltransferase: DCE93_07595.
4) ADP-glucose => Amylose. Reaction R02421. No gene is listed for this step.
5) Amylose <=> Starch (R02110, EC 2.4.1.18). Catalysed by 1,4-alpha-glucan branching enzyme: DCE93_08775.

Glycogen degradation, glycogen => glucose-6P (module M00855, partly present)
1) Starch => D-Glucose 1-phosphate. Starch + Orthophosphate <=> Amylose + D-Glucose 1-phosphate (R02111, EC 2.4.1.1). Catalysed by glycogen phosphorylase: DCE93_08765; glycogen debranching enzyme: glgX (DCE93_08755).
2) D-Glucose 1-phosphate <=> D-Glucose 6-phosphate (R08639, EC 5.4.2.2). Catalysed by phosphoglucomutase: DCE93_01160.

Further reactions
D-Glucose => D-Glucose 6-phosphate. ATP + D-Glucose <=> ADP + D-Glucose 6-phosphate (R00299, EC 2.7.1.2). Catalysed by glucokinase: DCE93_06300, DCE93_11010, DCE93_11045.
alpha,alpha-Trehalose => D-Glucose. alpha,alpha-Trehalose + H2O <=> 2 D-Glucose (R00010, EC 3.2.1.28). Catalysed by alpha,alpha-trehalase: DCE93_13130.
alpha,alpha-Trehalose => D-Glucose + beta-D-Glucose 1-phosphate. alpha,alpha-Trehalose + Orthophosphate <=> D-Glucose + beta-D-Glucose 1-phosphate (R02727, EC 2.4.1.64). Catalysed by alpha,alpha-trehalose phosphorylase: DCE93_00130.
D-Glucose 6-phosphate <=> D-Fructose 6-phosphate (R00771, EC 5.3.1.9). Catalysed by glucose-6-phosphate isomerase: DCE93_07890.
UDP-glucose + D-Glucose 6-phosphate => alpha,alpha'-Trehalose 6-phosphate. UDP-glucose + alpha-D-Glucose 6-phosphate <=> UDP + alpha,alpha'-Trehalose 6-phosphate (R02737, EC 2.4.1.15). Catalysed by trehalose 6-phosphate synthase/phosphatase: DCE93_09285.
alpha,alpha'-Trehalose 6-phosphate => alpha,alpha-Trehalose. alpha,alpha'-Trehalose 6-phosphate + H2O <=> alpha,alpha-Trehalose + Orthophosphate (R02778, EC 3.1.3.12). Catalysed by trehalose 6-phosphate synthase/phosphatase: DCE93_09285.
D-Glucose 1-phosphate + ADP-glucose => alpha-Maltose 1-phosphate. ADP-glucose + D-Glucose 1-phosphate <=> ADP + alpha-Maltose 1-phosphate (R11530, EC 2.4.1.342). Catalysed by alpha-maltose-1-phosphate synthase: DCE93_07590.
alpha-Maltose 1-phosphate => Amylose. alpha-Maltose 1-phosphate + Amylose(n) <=> Orthophosphate + Amylose(n+2) (R09994, EC 2.4.99.16). Catalysed by starch synthase (maltosyl-transferring): DCE93_08770.
Cellobiose => D-Glucose. Cellobiose + H2O <=> 2 D-Glucose (R00306, EC 3.2.1.21). Catalysed by beta-glucosidase: DCE93_01125, DCE93_01875, DCE93_08985.
6-Phospho-beta-D-glucosyl-(1,4)-D-glucose => D-Glucose 6-phosphate + D-Glucose. 6-Phospho-beta-D-glucosyl-(1,4)-D-glucose + H2O <=> D-Glucose + D-Glucose 6-phosphate (R00839, EC 3.2.1.86). Catalysed by 6-phospho-beta-glucosidase: DCE93_10420.
Cellulose => Cellodextrin. Cellulose + H2O <=> Cellulose + Cellodextrin (R11307, EC 3.2.1.4). Catalysed by endoglucanase: DCE93_03515, DCE93_10485.
Cellodextrin => Cellobiose + D-Glucose. Cellodextrin + (n-2) H2O <=> (n-2) D-Glucose + Cellobiose (R02887, EC 3.2.1.21). Catalysed by beta-glucosidase: DCE93_01125, DCE93_01875, DCE93_08985.
Cellodextrin <=> Cellobiose (R11308, EC 3.2.1.4). Catalysed by endoglucanase: DCE93_03515, DCE93_10485.
Maltose => D-Glucose. Maltose + H2O <=> 2 D-Glucose (R00028, EC 3.2.1.20). Catalysed by alpha-glucosidase: DCE93_01670, DCE93_01690.
Sucrose => D-Glucose + D-Fructose. Sucrose + H2O <=> D-Fructose + D-Glucose (R00801, EC 3.2.1.20). Catalysed by alpha-glucosidase: DCE93_01670, DCE93_01690.
D-Fructose => D-Fructose 6-phosphate. ATP + D-Fructose <=> ADP + D-Fructose 6-phosphate (R00760, EC 2.7.1.4). Catalysed by fructokinase: DCE93_00520.
beta-D-Glucoside => D-Glucose. beta-D-Glucoside + H2O <=> D-Glucose + ROH (R03527, EC 3.2.1.21). Catalysed by beta-glucosidase: DCE93_01125, DCE93_01875, DCE93_08985.

Compounds on the reference map, across all species
UDP-glucose; D-Glucose; D-Fructose 6-phosphate; Sucrose; D-Glucose 6-phosphate; D-Fructose; D-Glucose 1-phosphate; Cellobiose; Maltose; Isomaltose; Starch; Dextran; GDP-glucose; ADP-glucose; CDP-glucose; beta-D-Glucose 1-phosphate; alpha,alpha'-Trehalose 6-phosphate; Amylose; Dextrin; Cellulose; beta-D-Glucoside; 1,3-beta-D-Glucan; Cyclomaltodextrin; alpha,alpha-Trehalose; alpha-D-Glucose 1,6-bisphosphate; Levanbiose; Cellodextrin; Maltodextrin; Sucrose 6'-phosphate; Maltose 6'-phosphate; (2,1-beta-D-Fructosyl)n; 6-Phospho-beta-D-glucosyl-(1,4)-D-glucose; 3-Ketosucrose; Levan; 1-alpha-D-[(1->4)-alpha-D-Glucosyl](n-1)-alpha-D-glucopyranoside; Sucrose 6-phosphate; alpha-Maltose 1-phosphate

Related pathways
Glycolysis / Gluconeogenesis; Mycolic acid biosynthesis; Amino sugar and nucleotide sugar metabolism
